MapMan bin: Solute transport > carrier-mediated transport > APC superfamily > SulP family
Species: Glycine max
Database: MapMan bin assignment (MapMan store resource 533)
Identifier: 24.2.3.1
Parent bin: Solute transport > carrier-mediated transport > APC superfamily
Child terms with annotated genes: Solute transport > carrier-mediated transport > APC superfamily > SulP family > sulfate transporter (SULTR) (35); Solute transport > carrier-mediated transport > APC superfamily > SulP family > molybdate transporter (MOT) (7)

Solute transport > carrier-mediated transport > APC superfamily > SulP family > sulfate transporter (SULTR) (35):
LOC100817841, LOC100781327, LOC100804208, LOC100779433, LOC100812617, LOC100797668, LOC100815818, LOC100775538, LOC100776591, LOC100797631, LOC100819130, LOC102668669, LOC100791091, LOC100787694, LOC100777637, LOC100817831, LOC100805269, LOC100794754, LOC100798723, glyma.01g117400, N-70, LOC100780331, LOC100804670, LOC100810196, LOC100775789,
LOC100817604, glyma.18g169000, LOC100787284, glyma.18g168900, glyma.03g064600, LOC100815251, LOC100784124, glyma.09g188700, glyma.07g088200, LOC100806204

Solute transport > carrier-mediated transport > APC superfamily > SulP family > molybdate transporter (MOT) (7):
glyma.17g203500 LOC100776620 LOC100779658 LOC100780730 LOC100784982 LOC100793562 LOC100797490
